Organism: Castellaniella defragrans 65Phen. Proteins placed by automatic annotation (unreviewed entries).

Sub-pathway: D-glycero-alpha-D-manno-heptose 7-phosphate and D-glycero-beta-D-manno-heptose 7-phosphate from sedoheptulose 7-phosphate
Step 1 of 1: D-sedoheptulose-7-phosphate isomerase (EC 5.3.1.28). Genes: gmhA (BN940_03356, W8X2G9)
  2 D-sedoheptulose 7-phosphate = D-glycero-alpha-D-manno-heptose 7-phosphate + D-glycero-beta-D-manno-heptose 7-phosphate [RHEA:27489]

Pathway: D-glycero-D-manno-heptose 7-phosphate biosynthesis (carbohydrate biosynthesis) in Castellaniella defragrans 65Phen.
